Pyruvate oxidation in Tannockella kyphosi BP52G

Genome GCF_021054785.1 (Erysipelotrichia); 5 of 10 orthologous groups present.

- PorA, Pyruvate:ferredoxin oxidoreductase or related 2-oxoacid:ferredoxin oxidoreductase, alpha subunit (COG0674; EC 1.2.7.1): LRR82_RS02470 (WP_249029923.1, 1172 aa)
- PorB, Pyruvate:ferredoxin oxidoreductase or related 2-oxoacid:ferredoxin oxidoreductase, beta subunit (COG1013; EC 1.2.7.1): LRR82_RS02470 (WP_249029923.1, 1172 aa)
- PorG, Pyruvate:ferredoxin oxidoreductase or related 2-oxoacid:ferredoxin oxidoreductase, gamma subunit (COG1014; EC 1.2.7.1): LRR82_RS02470 (WP_249029923.1, 1172 aa)
- PorD, Pyruvate:ferredoxin oxidoreductase or related 2-oxoacid:ferredoxin oxidoreductase, delta subunit (COG1144; EC 1.2.7.1): LRR82_RS02470 (WP_249029923.1, 1172 aa)
- PflD, Pyruvate-formate lyase (COG1882; EC 2.3.1.54): LRR82_RS00910 (WP_249029639.1, 781 aa), LRR82_RS01245 (WP_249029706.1, 683 aa), LRR82_RS01255 (WP_283162784.1, 80 aa), LRR82_RS01885 (WP_283162785.1, 80 aa), LRR82_RS04980 (WP_249030429.1, 803 aa)
Not found in this genome: AcoB (COG0022), AceF (COG0508), AcoA (COG1071), AceE (COG2609), PDC1 (COG3961)
